# Sulfur relay system - Epinephelus fuscoguttatus (brown-marbled grouper)
KEGG pathway efo04122
Organism: Epinephelus fuscoguttatus (brown-marbled grouper) (Eukaryotes > Animals > Fishes > other Teleostei)
The steps and any description are KEGG's general ones. This genome's genes are matched to them by orthology.
Class: Genetic Information Processing > Folding, sorting and degradation

[Interactions and regulation (reference wiring, genes placed by orthology)]
  nfs1 activates 125879131 [TST]/125879133 [TST]/125885557 [TST].
  125879131 [TST]/125879133 [TST]/125885557 [TST] activates mocs3.
  ctu1 activates ctu2.
  nfs1 activates mocs3.
  urm1 activates mocs3.
  125906318 [MOCS2B] binds mocs3.

[Genes]
  125879131: 3-mercaptopyruvate sulfurtransferase-like [K01011; EC 2.8.1.1, 2.8.1.2]
  125879133: thiosulfate sulfurtransferase-like [K01011; EC 2.8.1.1, 2.8.1.2]
  125885557: 3-mercaptopyruvate sulfurtransferase-like [K01011; EC 2.8.1.1, 2.8.1.2]
  125906318: molybdopterin synthase catalytic subunit [K03635; EC 2.8.1.12]
  nfs1 (125892284): cysteine desulfurase [K04487; EC 2.8.1.7]
  mocs3 (125901394): adenylyltransferase and sulfurtransferase [K11996; EC 2.7.7.80, 2.8.1.11]
  urm1 (125906264): ubiquitin related modifier 1 [K12161]
  ctu1 (125890661): cytoplasmic tRNA 2-thiolation protein 1 [K14168; EC 2.7.7.-]
  ctu2 (125903978): cytoplasmic tRNA 2-thiolation protein 2 [K14169]
